AMP biosynthesis via salvage pathway in Drymodes brunneopygia

Class: Purine metabolism. Proteins placed by automatic annotation (unreviewed entries).

Sub-pathway: AMP from adenine
Step 1 of 1: adenine phosphoribosyltransferase (EC 2.4.2.7). Genes: Aprt (DRYBRU_R09615, A0A7L3K805)
  AMP + diphosphate = 5-phospho-alpha-D-ribose 1-diphosphate + adenine [RHEA:16609]

Sub-pathway: AMP from adenosine
Step 1 of 1: adenosine kinase (EC 2.7.1.20). Genes: Adk (DRYBRU_R06574, A0A7L3KMV1)
  adenosine + ATP = AMP + ADP + H(+) [RHEA:20824]
